5-phospho-alpha-D-ribose 1-diphosphate biosynthesis in Paracoccus hibiscisoli

Class: Metabolic intermediate biosynthesis. Proteins placed by automatic annotation (unreviewed entries).

Sub-pathway: 5-phospho-alpha-D-ribose 1-diphosphate from D-ribose 5-phosphate (route I)
Step 1 of 1: ribose-phosphate diphosphokinase (EC 2.7.6.1). Genes: prs (FA740_04995, A0A4U0QXE3)
  D-ribose 5-phosphate + ATP = 5-phospho-alpha-D-ribose 1-diphosphate + AMP + H(+) [RHEA:15609]

Sub-pathway: 5-phospho-alpha-D-ribose 1-diphosphate from D-ribose 5-phosphate (route II)
Step 3 of 3: ribose 1,5-bisphosphate phosphokinase (EC 2.7.4.23). Genes: phnN (FA740_09125, A0A4U0QRQ6)
  alpha-D-ribose 1,5-bisphosphate + ATP = 5-phospho-alpha-D-ribose 1-diphosphate + ADP [RHEA:20109]

Not placed at a step:
Member: phosphopentomutase (EC 5.4.2.7). Genes: deoB (FA740_15245, A0A4U0QKJ2)
  2-deoxy-alpha-D-ribose 1-phosphate = 2-deoxy-D-ribose 5-phosphate [RHEA:27658]
  alpha-D-ribose 1-phosphate = D-ribose 5-phosphate [RHEA:18793]
